Protoheme biosynthesis in Corythaeola cristata

Class: Porphyrin-containing compound metabolism. Proteins placed by automatic annotation (unreviewed entries).

Sub-pathway: protoheme from protoporphyrin-IX
Step 1 of 1: protoporphyrin ferrochelatase (EC 4.98.1.1). Genes: Fech (CORCRI_R11566, A0A851L8I9)
  heme b + 2 H(+) = protoporphyrin IX + Fe(2+) [RHEA:22584]
